A KEGG organism pathway
Organism: Carnobacterium divergens (Prokaryotes > Bacteria > Bacilli > Carnobacterium)
Derived from the reference map by orthology, which does not show that the pathway is active here.

## Reactions
  L-Glutamate => L-Glutamyl 5-phosphate. ATP + L-Glutamate <=> ADP + L-Glutamyl 5-phosphate (R00239, EC 2.7.2.11). Catalysed by glutamate 5-kinase: BFC22_02940.
  L-Glutamyl 5-phosphate => L-Glutamate 5-semialdehyde. L-Glutamate 5-semialdehyde + Orthophosphate + NADP+ <=> L-Glutamyl 5-phosphate + NADPH + H+ (R03313, EC 1.2.1.41). Catalysed by glutamate-5-semialdehyde dehydrogenase: BFC22_02935.

The pathway described above: Carbapenem biosynthesis - Carnobacterium divergens
KEGG pathway cdj00332
Class: Metabolism > Biosynthesis of other secondary metabolites
